Organism: Actinoplanes octamycinicus. Proteins placed by automatic annotation (unreviewed entries).

Other members. Genes: BJY16_003650 (A0A7W7M7X2)

Pathway: L-phenylalanine degradation (amino-acid degradation) in Actinoplanes octamycinicus.
